L-tryptophan biosynthesis in Agrococcus jenensis

Class: Amino-acid biosynthesis. Proteins placed by automatic annotation (unreviewed entries).

Sub-pathway: L-tryptophan from chorismate
Step 2 of 5: anthranilate phosphoribosyltransferase (EC 2.4.2.18). Genes: trpD (EDD26_2277, A0A3N2AVU0)
  N-(5-phospho-beta-D-ribosyl)anthranilate + diphosphate = 5-phospho-alpha-D-ribose 1-diphosphate + anthranilate [RHEA:11768]
Step 4 of 5: indole-3-glycerol-phosphate synthase (EC 4.1.1.48). Genes: trpC (EDD26_2446, A0A3N2AVK2)
  1-(2-carboxyphenylamino)-1-deoxy-D-ribulose 5-phosphate + H(+) = (1S,2R)-1-C-(indol-3-yl)glycerol 3-phosphate + CO2 + H2O [RHEA:23476]
Step 5 of 5: tryptophan synthase (EC 4.2.1.20). Genes: trpB (EDD26_2445, A0A3N2AVJ8), trpA (EDD26_2444, A0A3N2AVN9)
  (1S,2R)-1-C-(indol-3-yl)glycerol 3-phosphate + L-serine = D-glyceraldehyde 3-phosphate + L-tryptophan + H2O [RHEA:10532]
